Aminobenzoate degradation in Fusobacterium nucleatum subsp polymorphum ATCC 10953
Subsystem of AGORA2 Fusobacterium nucleatum subsp polymorphum ATCC 10953, a genome-scale metabolic model of Fusobacterium nucleatum subsp polymorphum ATCC 10953, version 2.01. It holds 3 reactions and 4 genes.

reaction | equation | compartment | EC | gene rule | PMID
4HBZCL: 4 hydroxybenzoate carboxy lyase phenol forming | 4-hydroxybenzoate + H+ <=> CO2 + Phenol | cytosol | - | AT688_RS03950 [WP_005895998.1] or FNP_RS07805 | -
4NTPPH2: 4-Nitrophenyl phosphate phosphohydrolase | 4-nitrophenyl phosphate(2-) + H2O => H+ + phosphate + 4-Hydroxynitrobenzene, p-Nitrophenol | cytosol | 3.1.3.1, 3.1.3.2, 3.1.3.41 | AT688_RS06905 [WP_005898023.1] | -
DHPGH: Dihydrophloroglucinol hydrolase | Dihydrophloroglucinol + H2O <=> 3-Hydroxy-5-oxohexanoate + H+ | cytosol | - | FNP_RS05525 | -